Organism: Dipodomys ordii. Proteins placed by automatic annotation (unreviewed entries).

Member: cytochrome-c oxidase (EC 7.1.1.9). Genes: COI (B4XTL8)
  4 Fe(II)-[cytochrome c] + O2 + 8 H(+)(in) = 4 Fe(III)-[cytochrome c] + 2 H2O + 4 H(+)(out) [RHEA:11436]
Other members. Genes: LOC105980179 (A0A1S3EK88), LOC105981213 (A0A1S3EN11), LOC105981611 (A0A1S3EQS8), LOC105982064 (A0A1S3ESK5), LOC105982753 (A0A1S3EVA2), LOC105982358 (A0A1S3EVD5), LOC105983423 (A0A1S3EWE5), LOC105983117 (A0A1S3EWL6), LOC105984211 (A0A1S3EZD1), LOC105985338 (A0A1S3F631), LOC105988921 (A0A1S3FIJ8), LOC105989205 (A0A1S3FKI9), LOC105992451 (A0A1S3FW26), LOC105995218 (A0A1S3G8K2)

Pathway: oxidative phosphorylation (energy metabolism) in Dipodomys ordii.
